Vitamin B2 metabolism in Anaerosalibacter massiliensis ND1
Subsystem of AGORA2 Anaerosalibacter massiliensis ND1, a genome-scale metabolic model of Anaerosalibacter massiliensis ND1, version 2.01. It holds 11 reactions and 9 genes.

1. 3,4-Dihydroxy-2-butanone-4-phosphate synthase, EC 4.1.99.12
   D-ribulose 5-phosphate(2-) -> 3,4-dihydroxy-2-butanone 4-phosphate + Formate + H+  (cytosol)
   Genes: BN1059_RS05875 and BN1059_RS05875
   MetaNetX MNXR26412

2. riboflavin synthase, EC 2.5.1.9
   4-(1-D-Ribitylamino)-5-aminouracil + 3,4-dihydroxy-2-butanone 4-phosphate -> 6,7-Dimethyl-8-(1-D-ribityl)lumazine + 2 H2O + phosphate  (cytosol)
   Genes: BN1059_RS05880
   MetaNetX MNXR82301

3. riboflavin synthase, EC 2.5.1.9
   2 6,7-Dimethyl-8-(1-D-ribityl)lumazine -> 4-(1-D-Ribitylamino)-5-aminouracil + Riboflavin  (cytosol)
   Genes: BN1059_RS05870
   MetaNetX MNXR84099

4. Riboflavin Kinase, EC 2.7.1.26
   ATP + Riboflavin -> ADP + FMN + H+  (cytosol)
   Genes: BN1059_RS10350 and BN1059_RS10350
   KEGG R00549; MetaNetX MNXR103429

5. FMN Adenylyltransferase, EC 2.7.7.2
   ATP + FMN + H+ -> FAD + Diphosphate  (cytosol)
   Genes: BN1059_RS10350 and BN1059_RS10350
   Rhea 17240; KEGG R00161; MetaNetX MNXR95501

6. Ferroxidase, EC 1.16.3.1
   4 Fe2+ + 4 H+ + O2 -> 4 Fe3+ + 2 H2O  (cytosol)
   Genes: BN1059_RS13785
   MetaNetX MNXR2250

7. GTP cyclohydrolase II, EC 3.5.4.25
   GTP + 3 H2O -> 2,5-Diamino-6-hydroxy-4-(5-phosphoribosylamino)-pyrimidine + Formate + 2 H+ + Diphosphate  (cytosol)
   Genes: BN1059_RS05875
   MetaNetX MNXR2835

8. diaminohydroxyphosphoribosylaminopyrimidine deaminase, EC 3.5.4.26
   2,5-Diamino-6-hydroxy-4-(5-phosphoribosylamino)-pyrimidine + H2O + H+ -> 5-Amino-6-(5-phosphoribosylamino)uracil + Ammonium  (cytosol)
   Genes: BN1059_RS05865 and BN1059_RS05865
   MetaNetX MNXR82287

9. 5-amino-6-(5-phosphoribosylamino)uracil reductase, EC 1.1.1.193
   5-Amino-6-(5-phosphoribosylamino)uracil + H+ + NADPH -> 5-Amino-6-(5-phosphoribitylamino)uracil + NADP+  (cytosol)
   Genes: BN1059_RS05865
   MetaNetX MNXR745

10. GTP diphosphokinase, EC 2.7.6.5
   ATP + GTP -> AMP + Guanosine 3-diphosphate 5-triphosphate + H+  (cytosol)
   Genes: BN1059_RS11315
   MetaNetX MNXR69192

11. 5-Nucleotidase (dTMP), EC 3.1.3.35, 3.1.3.5, 3.1.3.89
   H2O + NMN -> phosphate + N-Ribosylnicotinamide  (cytosol)
   Genes: BN1059_RS15315 or BN1059_RS15320
   MetaNetX MNXR15016

Genes: BN1059_RS05865, BN1059_RS05875, BN1059_RS13785, BN1059_RS10350, BN1059_RS11315, BN1059_RS15315, BN1059_RS15320, BN1059_RS05880, BN1059_RS05870